# RNA processing > organelle machinery > RNA modification > rRNA methylation

Organism: Micromonas commoda
Source: MapMan bin assignment (PLAZA 5.0)

RNA processing > organelle machinery > RNA modification > rRNA methylation > rRNA methyltransferase (CMAL) (2):
MCO14G201, MCO07G214

Identifier: 16.11.3.2
Parent bin: RNA processing > organelle machinery > RNA modification
Child terms with annotated genes: RNA processing > organelle machinery > RNA modification > rRNA methylation > rRNA methyltransferase (CMAL) (2)
